One subsystem of AGORA2 Senegalimassilia anaerobia JC110, a genome-scale metabolic model of Senegalimassilia anaerobia JC110, version 2.01: 3 reactions and 5 genes.

1. prephenate dehydrogenase, EC 1.3.1.12
   Nicotinamide adenine dinucleotide + Prephenate => 3-(4-hydroxyphenyl)pyruvate + Carbon dioxide + Nicotinamide adenine dinucleotide - reduced  (cytosol)
   Genes: SFHG_RS07960

2. Tyrosine Transaminase, EC 2.6.1.1, 2.6.1.5, 2.6.1.57, 2.6.1.9
   2-Oxoglutarate + L-tyrosine <=> 3-(4-hydroxyphenyl)pyruvate + L-glutamate  (cytosol)
   Genes: (SFHG_RS10145 or SFHG_RS07870 or SFHG_RS00390) or (SFHG_RS10145 or SFHG_RS00390) or (unknown gene and hisC)

3. PrephenateNADP+ oxidoreductase(decarboxylating), EC 1.3.1.13
   Nicotinamide adenine dinucleotide phosphate + Prephenate => 3-(4-hydroxyphenyl)pyruvate + Carbon dioxide + Nicotinamide adenine dinucleotide phosphate - reduced  (cytosol)
   Genes: SFHG_RS07960

Genes: SFHG_RS07960, SFHG_RS10145, SFHG_RS07870, SFHG_RS00390, hisC

Subsystem: Tyrosine metabolism